GPC1
Organism: Canis lupus familiaris

Receptors in cell-cell communication lists:
LRRTM4: listed by ConnectomeDB2025; inferred from the human pair; PMID 23911103